(R)-pantothenate biosynthesis in Tetragenococcus halophilus subsp. halophilus

Class: Cofactor biosynthesis. Proteins placed by automatic annotation (unreviewed entries).

Sub-pathway: (R)-pantoate from 3-methyl-2-oxobutanoate
Step 2 of 2: 2-dehydropantoate 2-reductase (EC 1.1.1.169). Genes: TEHN7118_1398 (A0A2H6CUB6), orf7 (TEHN7118_0061, A0A2H6D7H8)
  (R)-pantoate + NADP(+) = 2-dehydropantoate + NADPH + H(+) [RHEA:16233]
